Glycogen biosynthesis in Fodinibius sediminis

Class: Glycan biosynthesis. Proteins placed by automatic annotation (unreviewed entries).

Member: starch synthase (EC 2.4.1.21). Genes: glgA (SAMN06265218_10865, A0A521D0J8)
  [(1->4)-alpha-D-glucosyl](n) + ADP-alpha-D-glucose = [(1->4)-alpha-D-glucosyl](n+1) + ADP + H(+) [RHEA:18189]
Other members. Genes: glgB (SAMN06265218_11530, A0A521ED24)
